EMBL GEMs Cellvibrio mixtus subsp mixtus J3 8: Reactions with no subsystem
Organism: Cellvibrio mixtus subsp mixtus J3 8
15 reactions and 7 genes.

1. L-alanine dehydrogenase (ALAD_syn), EC 1.4.1.1
   H+ + NADH + Ammonium + Pyruvate => L-Alanine + H2O + NAD+  (cytosol)
   Genes: WP_039913661.1

2. Biomass reaction (Growth)
   0.000215957 10-Formyltetrahydrofolate + 0.497466 L-Alanine + 0.000215957 S-Adenosyl-L-methionine + 0.286451 L-Arginine + 0.233442 L-Asparagine + 0.233442 L-Aspartate + 52.4155 ATP + 0.00504062 Calcium + 0.00504062 Chloride + 0.000557809 CoA + 9.68419e-05 Co2+ + 0.129292 CTP + 0.000686609 Cu2+ + 0.0886878 L-Cysteine + 0.0253397 DATP + 0.0261638 DCTP + 0.0261638 DGTP + 0.0253397 DTTP + 0.000215957 FAD + 0.00650293 Fe2+ + 0.00756142 Fe3+ + 0.254849 L-Glutamine + 0.254849 L-Glutamate + 0.59329 Glycine + 0.208303 GTP + 47.0666 H2O + 0.0917461 L-Histidine + 0.281354 L-Isoleucine + 0.189029 Potassium + 0.436303 L-Leucine + 0.332324 L-Lysine + 0.148832 L-Methionine + 0.00840103 Magnesium + 0.000215957 5,10-Methylenetetrahydrofolate + 0.000669178 Mn2+ + 9.68419e-05 Menaquinol 8 + 0.00177318 NAD+ + 0.000432883 NADP+ + 0.179414 L-Phenylalanine + 0.214074 L-Proline + 0.000215957 Pyridoxal 5'-phosphate + 0.000215957 Riboflavin + 0.208977 L-Serine + 0.004201 Sulfate + 0.000215957 5,6,7,8-Tetrahydrofolate + 0.000215957 Thiamine diphosphate + 0.245675 L-Threonine + 0.0550478 L-Tryptophan + 0.133541 L-Tyrosine + 0.0968419 Undecaprenyl-diphospho-N-acetylmuramoyl-(N-acetylglucosamine)-L-ala-D-glu-meso-2,6-diaminopimeloyl-D-ala-D-ala + 0.139553 UTP + 0.409798 L-Valine + 0.000330231 Zinc => 52.2462 ADP + 52.2462 H+ + 52.242 Phosphate + 0.749462 Diphosphate  (cytosol)

3. CYSS2, EC 2.5.1.47
   O-Acetyl-L-serine + Thiosulfate => Acetate + S-Sulfo-L-cysteine  (cytosol)
   Genes: WP_039916423.1

4. SCYSSL (SCYSSL_1)
   2 Reduced glutathione + S-Sulfo-L-cysteine <=> L-Cysteine + Oxidized glutathione + H+ + Sulfite  (cytosol)

5. NAD(P)H-flavin oxidoreductase (FLDO), EC 1.5.1.39
   Reduced FMN + NADP+ => FMN + H+ + NADPH  (cytosol)
   Genes: WP_039913246.1

6. Glutaredoxin reductase (GRXR), EC 1.8.4.2
   Glutaredoxin (oxidized) + 2 Reduced glutathione => Glutaredoxin (reduced) + Oxidized glutathione  (cytosol)
   Genes: WP_039918057.1 or WP_039918318.1

7. 3-ketoacyl-CoA thiolase (KAT2), EC 2.3.1.9
   3-Oxohexanoyl-CoA + CoA => Acetyl-CoA + Butanoyl-CoA  (cytosol)
   Genes: WP_039914017.1

8. Hydroxymethylglutaryl CoA synthase (ir) (HMGCOASi), EC 2.3.3.10
   Acetoacetyl-CoA + Acetyl-CoA + H2O => CoA + H+ + Hydroxymethylglutaryl CoA  (cytosol)

9. 3-ketoacyl-CoA thiolase (KAT3), EC 2.3.1.9
   3-Oxooctanoyl-CoA + CoA => Acetyl-CoA + Hexanoyl-CoA (n-C6:0CoA)  (cytosol)
   Genes: WP_039914017.1

10. 3-ketoacyl-CoA thiolase (KAT4), EC 2.3.1.9
   3-Oxodecanoyl-CoA + CoA => Acetyl-CoA + Octanoyl-CoA (n-C8:0CoA)  (cytosol)
   Genes: WP_039914017.1

11. 3-ketoacyl-CoA thiolase (KAT5), EC 2.3.1.9
   3-Oxododecanoyl-CoA + CoA => Acetyl-CoA + Decanoyl-CoA (n-C10:0CoA)  (cytosol)
   Genes: WP_039914017.1

12. 3-ketoacyl-CoA thiolase (KAT6), EC 2.3.1.9
   3-Oxotetradecanoyl-CoA + CoA => Acetyl-CoA + Dodecanoyl-CoA (n-C12:0CoA)  (cytosol)
   Genes: WP_039914017.1

13. 3-ketoacyl-CoA thiolase (KAT7), EC 2.3.1.9
   3-Oxohexadecanoyl-CoA + CoA => Acetyl-CoA + Tetradecanoyl-CoA (n-C14:0CoA)  (cytosol)
   Genes: WP_039914017.1

14. Phosphoglycerate kinase (PGK_1)
   3-Phospho-D-glyceroyl phosphate + ADP <=> 3-Phospho-D-glycerate + ATP  (cytosol)

15. Xylose isomerase (XYLI2i), EC 5.3.1.5
   D-Fructose => D-Glucose  (cytosol)
   Genes: WP_039915150.1

Genes: WP_039913661.1, WP_039916423.1, WP_039913246.1, WP_039918057.1, WP_039918318.1, WP_039914017.1, WP_039915150.1